L-phenylalanine biosynthesis in Streptomyces oceani

Class: Amino-acid biosynthesis. Proteins placed by automatic annotation (unreviewed entries).

Sub-pathway: phenylpyruvate from prephenate
Step 1 of 1: prephenate dehydratase (EC 4.2.1.51). Genes: AN216_22005 (A0A1E7JWS0)
  prephenate + H(+) = 3-phenylpyruvate + CO2 + H2O [RHEA:21648]
